# Peroxisome - Microlunatus sp. Gsoil 973
KEGG pathway micg04146
Organism: Microlunatus sp. Gsoil 973 (Prokaryotes > Bacteria > Actinomycetota > Microlunatus)
Derived from the reference map by orthology, which does not show that the pathway is active here.
Class: Cellular Processes > Transport and catabolism

Peroxisomes are essential organelles that play a key role in redox signalling and lipid homeostasis. They contribute to many crucial metabolic processes such as fatty acid oxidation, biosynthesis of ether lipids and free radical detoxification. The biogenesis of peroxisomes starts with the early peroxins PEX3, PEX16 and PEX19 and proceeds via several steps. The import of membrane proteins into peroxisomes needs PEX19 for recognition, targeting and insertion via docking at PEX3. Matrix proteins in the cytosol are recognized by peroxisomal targeting signals (PTS) and transported to the docking complex at the peroxisomal membrane. Peroxisomes' deficiencies lead to severe and often fatal inherited peroxisomal disorders (PD). PDs are usually classified in two groups. The first group is disorders of peroxisome biogenesis which include Zellweger syndrome, and the second group is single peroxisomal enzyme deficiencies.

Genes
* GJV80_05715: CoA transferase [K01796; EC 5.1.99.4]
* GJV80_00780: AMP-binding protein [K01897; EC 6.2.1.3]
* GJV80_21715: AMP-binding protein [K01897; EC 6.2.1.3]
* nudC (GJV80_04620): NAD(+) diphosphatase [K03426; EC 3.6.1.22]
* GJV80_05890: HAD-IB family hydrolase [K13356; EC 1.2.1.84]
* GJV80_11855: aminotransferase class V-fold PLP-dependent enzyme [K00830; EC 2.6.1.44, 2.6.1.45, 2.6.1.51]
* GJV80_00735: NADP-dependent isocitrate dehydrogenase [K00031; EC 1.1.1.42]
* GJV80_09425: hydroxymethylglutaryl-CoA lyase [K01640; EC 4.1.3.4]
* GJV80_06395: catalase [K03781; EC 1.11.1.6]
* GJV80_08890: superoxide dismutase [K04564; EC 1.15.1.1]
* GJV80_22250: superoxide dismutase [K04564; EC 1.15.1.1]
